Sulfur metabolism in Bucco capensis

Class: Energy metabolism. Proteins placed by automatic annotation (unreviewed entries).

Member: sulfite oxidase (EC 1.8.3.1). Genes: Suox (BUCCAP_R15053, A0A7K9HV27)
  sulfite + O2 + H2O = sulfate + H2O2 [RHEA:24600]
